# Protein homeostasis > ubiquitin-proteasome system > ubiquitin-fold protein conjugation > ubiquitin conjugation (ubiquitylation) > ubiquitin-ligase E3 activities > RING-domain E3 ligase activities > E3 ubiquitin ligase (SINA)

Organism: Saccharum spontaneum
Source: MapMan bin assignment (PLAZA 5.0)

Genes assigned to this bin (30):
Sspon.01G0010060-1A, Sspon.01G0010060-2B, Sspon.01G0010060-3C, Sspon.01G0010060-4D, Sspon.02G0001780-1A, Sspon.02G0001780-1P, Sspon.02G0001780-2B, Sspon.02G0001780-3C, Sspon.02G0043630-2C, Sspon.02G0046670-1C, Sspon.03G0019340-1A, Sspon.03G0019340-1P, Sspon.03G0019340-3D, Sspon.03G0035530-1B, Sspon.03G0035530-1P, Sspon.03G0035530-2C, Sspon.03G0037480-1B, Sspon.03G0037480-2C, Sspon.04G0013470-1A, Sspon.04G0013470-2B, Sspon.04G0013470-3D, Sspon.04G0029270-1B, Sspon.04G0029270-1P, Sspon.04G0029270-2D, Sspon.07G0001400-1A,
Sspon.07G0010710-1A, Sspon.07G0010710-1P, Sspon.07G0010710-1T, Sspon.07G0010710-2D, Sspon.08G0024640-1C

Identifier: 19.2.2.1.4.3.5
Parent bin: Protein homeostasis > ubiquitin-proteasome system > ubiquitin-fold protein conjugation > ubiquitin conjugation (ubiquitylation) > ubiquitin-ligase E3 activities > RING-domain E3 ligase activities
